S-adenosyl-L-methionine biosynthesis in Pseudolactococcus laudensis

Class: Amino-acid biosynthesis. Proteins placed by automatic annotation (unreviewed entries).

Sub-pathway: S-adenosyl-L-methionine from L-methionine
Step 1 of 1: methionine adenosyltransferase (EC 2.5.1.6). Genes: metK (HZR21_09655, A0A7V8N2F1)
  L-methionine + ATP + H2O = S-adenosyl-L-methionine + phosphate + diphosphate [RHEA:21080]
